Organism: Arboricoccus pini. Proteins placed by automatic annotation (unreviewed entries).

Member: acyl phosphate:glycerol-3-phosphate acyltransferase (EC 2.3.1.275). Genes: plsY (SAMN07250955_101475, A0A212Q7U1)
  an acyl phosphate + sn-glycerol 3-phosphate = a 1-acyl-sn-glycero-3-phosphate + phosphate [RHEA:34075]
Member: phosphate acyltransferase (EC 2.3.1.274). Genes: plsX (SAMN07250955_101221, A0A212PZ36)
  a fatty acyl-[ACP] + phosphate = an acyl phosphate + holo-[ACP] [RHEA:42292]

Pathway: phospholipid metabolism (lipid metabolism) in Arboricoccus pini.
